# Arginine and proline metabolism - Yersinia rochesterensis
KEGG pathway ykr00330
Organism: Yersinia rochesterensis (Prokaryotes > Bacteria > Enterobacteria > Yersinia)
Derived from the reference map by orthology, which does not show that the pathway is active here.
Class: Metabolism > Amino acid metabolism

Arginine succinyltransferase pathway, arginine => glutamate (module M00879, complete in this genome):
Step 1: L-Arginine => N2-Succinyl-L-arginine. Succinyl-CoA + L-Arginine <=> CoA + N2-Succinyl-L-arginine (R00832, EC 2.3.1.109). Catalysed by arginine N-succinyltransferase: astA (CH54_680).
Step 2: N2-Succinyl-L-arginine => N2-Succinyl-L-ornithine. N2-Succinyl-L-arginine + 2 H2O <=> N2-Succinyl-L-ornithine + CO2 + 2 Ammonia (R04189, EC 3.5.3.23). Catalysed by succinylarginine dihydrolase: astB (CH54_678).
Step 3: N2-Succinyl-L-ornithine => N-Succinyl-L-glutamate 5-semialdehyde. N2-Succinyl-L-ornithine + 2-Oxoglutarate <=> N-Succinyl-L-glutamate 5-semialdehyde + L-Glutamate (R04217, EC 2.6.1.81). Catalysed by succinylornithine aminotransferase: astC (CH54_681).
Step 4: N-Succinyl-L-glutamate 5-semialdehyde => N-Succinyl-L-glutamate. N-Succinyl-L-glutamate 5-semialdehyde + NAD+ + H2O <=> N-Succinyl-L-glutamate + NADH + H+ (R05049, EC 1.2.1.71). Catalysed by succinylglutamic semialdehyde dehydrogenase: astD (CH54_679).
Step 5: N-Succinyl-L-glutamate => L-Glutamate. N-Succinyl-L-glutamate + H2O <=> L-Glutamate + Succinate (R00411, EC 3.5.1.96). Catalysed by succinylglutamate desuccinylase: astE (CH54_677).

Proline biosynthesis, glutamate => proline (module M00015, complete in this genome):
Step 1: L-Glutamate => L-Glutamyl 5-phosphate. ATP + L-Glutamate <=> ADP + L-Glutamyl 5-phosphate (R00239, EC 2.7.2.11). Catalysed by glutamate 5-kinase: proB (CH54_3616).
Step 2: L-Glutamyl 5-phosphate => L-Glutamate 5-semialdehyde. L-Glutamate 5-semialdehyde + Orthophosphate + NADP+ <=> L-Glutamyl 5-phosphate + NADPH + H+ (R03313, EC 1.2.1.41). Catalysed by glutamate-5-semialdehyde dehydrogenase: proA (CH54_3618).
Step 3: L-Glutamate 5-semialdehyde <=> (S)-1-Pyrroline-5-carboxylate. L-Glutamate 5-semialdehyde <=> (S)-1-Pyrroline-5-carboxylate + H2O (R03314). Non-enzymatic.
Step 4: (S)-1-Pyrroline-5-carboxylate <=> L-Proline. L-Proline + NADP+ <=> (S)-1-Pyrroline-5-carboxylate + NADPH + H+ (R01251, EC 1.5.1.2). Catalysed by pyrroline-5-carboxylate reductase: proC (CH54_3370).

Proline degradation, proline => glutamate (module M00970, complete in this genome):
Step 1: L-Proline => (S)-1-Pyrroline-5-carboxylate. L-Proline + Quinone <=> (S)-1-Pyrroline-5-carboxylate + Hydroquinone (R01253, EC 1.5.5.2). Catalysed by RHH-type transcriptional regulator, proline utilization regulon repressor / proline dehydrogenase / delta 1-pyrroline-5-carboxylate dehydrogenase: CH54_754.
Step 2: (S)-1-Pyrroline-5-carboxylate <=> L-Glutamate 5-semialdehyde. L-Glutamate 5-semialdehyde <=> (S)-1-Pyrroline-5-carboxylate + H2O (R03314). Non-enzymatic.
Step 3: L-Glutamate 5-semialdehyde => L-Glutamate. L-Glutamate 5-semialdehyde + NADP+ + H2O <=> L-Glutamate + NADPH + H+ (R13148, EC 1.2.1.88). Catalysed by RHH-type transcriptional regulator, proline utilization regulon repressor / proline dehydrogenase / delta 1-pyrroline-5-carboxylate dehydrogenase: CH54_754.

Polyamine biosynthesis, arginine => agmatine => putrescine => spermidine (module M00133, partly present):
Step 1: L-Arginine => Agmatine. L-Arginine <=> Agmatine + CO2 (R00566, EC 4.1.1.19). Catalysed by arginine decarboxylase: speA (CH54_3386).
Step 2: Agmatine => Putrescine. Reaction R01157. No gene is listed for this step.
Step 3: New starting compound: S-Adenosyl-L-methionine => S-Adenosylmethioninamine. S-Adenosyl-L-methionine + H+ <=> S-Adenosylmethioninamine + CO2 (R00178, EC 4.1.1.50). Catalysed by S-adenosylmethionine decarboxylase: speD (CH54_1744).
Step 4: S-Adenosylmethioninamine + Putrescine => Spermidine. S-Adenosylmethioninamine + Putrescine <=> 5'-Methylthioadenosine + Spermidine (R01920, EC 2.5.1.16). Catalysed by spermidine synthase: speE (CH54_1743).

Further reactions:
  (S)-1-Pyrroline-5-carboxylate <=> L-Proline. L-Proline + NAD+ <=> (S)-1-Pyrroline-5-carboxylate + NADH + H+ (R01248, EC 1.5.1.2). Catalysed by pyrroline-5-carboxylate reductase: proC.
  L-Ornithine => Putrescine. L-Ornithine <=> Putrescine + CO2 (R00670, EC 4.1.1.17). Catalysed by ornithine decarboxylase: CH54_3357, CH54_1964.
  4-Guanidinobutanamide => 4-Guanidinobutanoate. 4-Guanidinobutanamide + H2O <=> 4-Guanidinobutanoate + Ammonia (R03180, EC 3.5.1.4). Catalysed by amidase: CH54_1642.
  Agmatine => N-Carbamoylputrescine. Agmatine + H2O <=> N-Carbamoylputrescine + Ammonia (R01416, EC 3.5.3.12). Catalysed by agmatine deiminase: aguA (CH54_3373).
  N-Carbamoylputrescine => Putrescine. N-Carbamoylputrescine + H2O <=> Putrescine + CO2 + Ammonia (R01152, EC 3.5.1.53). Catalysed by N-carbamoylputrescine amidase: aguB (CH54_3374).
  Putrescine => N-Acetylputrescine. Acetyl-CoA + Putrescine <=> CoA + N-Acetylputrescine (R01154, EC 2.3.1.57). Catalysed by diamine N-acetyltransferase: CH54_1356.
  Creatinine => N-Methylhydantoin. Creatinine + H2O <=> N-Methylhydantoin + Ammonia (R02922, EC 3.5.4.21). Catalysed by cytosine/creatinine deaminase: CH54_2294.
  L-Glutamate 5-semialdehyde => L-Glutamate. L-Glutamate 5-semialdehyde + NAD+ + H2O <=> L-Glutamate + NADH + H+ (R00245, EC 1.2.1.88). Catalysed by RHH-type transcriptional regulator, proline utilization regulon repressor / proline dehydrogenase / delta 1-pyrroline-5-carboxylate dehydrogenase: CH54_754.
  (S)-1-Pyrroline-5-carboxylate => L-Glutamate. (S)-1-Pyrroline-5-carboxylate + NAD+ + 2 H2O <=> L-Glutamate + NADH + H+ (R00707, EC 1.2.1.88). Catalysed by RHH-type transcriptional regulator, proline utilization regulon repressor / proline dehydrogenase / delta 1-pyrroline-5-carboxylate dehydrogenase: CH54_754.
  L-1-Pyrroline-3-hydroxy-5-carboxylate => Hydroxyproline. Hydroxyproline + NAD+ <=> L-1-Pyrroline-3-hydroxy-5-carboxylate + NADH + H+ (R03291, EC 1.5.1.2). Catalysed by pyrroline-5-carboxylate reductase: proC.
  L-1-Pyrroline-3-hydroxy-5-carboxylate => Hydroxyproline. Hydroxyproline + NADP+ <=> L-1-Pyrroline-3-hydroxy-5-carboxylate + NADPH + H+ (R03293, EC 1.5.1.2). Catalysed by pyrroline-5-carboxylate reductase: proC.
  L-4-Hydroxyglutamate semialdehyde => L-erythro-4-Hydroxyglutamate. L-erythro-4-Hydroxyglutamate + NADH + H+ <=> L-4-Hydroxyglutamate semialdehyde + NAD+ + H2O (R05051, EC 1.2.1.88). Catalysed by RHH-type transcriptional regulator, proline utilization regulon repressor / proline dehydrogenase / delta 1-pyrroline-5-carboxylate dehydrogenase: CH54_754.
  L-erythro-4-Hydroxyglutamate => (4R)-4-Hydroxy-2-oxoglutarate. L-erythro-4-Hydroxyglutamate + 2-Oxoglutarate <=> (4R)-4-Hydroxy-2-oxoglutarate + L-Glutamate (R05052, EC 2.6.1.1). Catalysed by aspartate aminotransferase: CH54_4115.
  L-1-Pyrroline-3-hydroxy-5-carboxylate => L-erythro-4-Hydroxyglutamate. L-1-Pyrroline-3-hydroxy-5-carboxylate + NAD+ + 2 H2O <=> L-erythro-4-Hydroxyglutamate + NADH + H+ (R04444, EC 1.2.1.88). Catalysed by RHH-type transcriptional regulator, proline utilization regulon repressor / proline dehydrogenase / delta 1-pyrroline-5-carboxylate dehydrogenase: CH54_754.
  L-1-Pyrroline-3-hydroxy-5-carboxylate => L-erythro-4-Hydroxyglutamate. L-1-Pyrroline-3-hydroxy-5-carboxylate + NADP+ + 2 H2O <=> L-erythro-4-Hydroxyglutamate + NADPH + H+ (R04445, EC 1.2.1.88). Catalysed by RHH-type transcriptional regulator, proline utilization regulon repressor / proline dehydrogenase / delta 1-pyrroline-5-carboxylate dehydrogenase: CH54_754.
  Peptide => L-Proline. Peptide + H2O <=> L-Proline + Peptide (R00135, EC 3.4.11.5). Catalysed by proline iminopeptidase: pip (CH54_177).

Modules complete in this genome:
  Proline biosynthesis, glutamate => proline (M00015)
  Arginine succinyltransferase pathway, arginine => glutamate (M00879)
  Proline degradation, proline => glutamate (M00970)
